One subsystem of EMBL GEMs Pseudovibrio stylochi UST20140214 052, a genome-scale metabolic model of Pseudovibrio stylochi UST20140214 052: 3 reactions and 6 genes.
The model file names no subsystems; reactions are grouped by the subsystem or pathway that their identifiers have in BiGG, VMH, KEGG or MetaCyc, so a group may be only a fragment of its pathway.

- D-Glyceraldehyde + H+ + Nicotinamide adenine dinucleotide phosphate - reduced -> Glycerol + Nicotinamide adenine dinucleotide phosphate in the cytosol. Alcohol dehydrogenase  glycerol  NADP (EC 1.1.1.72), encoded by WP_068083736.1 or WP_068083988.1 or WP_068086834.1.
- ATP + Dihydroxyacetone -> ADP + Dihydroxyacetone phosphate + H+ in the cytosol. Dihydroxyacetone kinase (EC 2.7.1.29), encoded by WP_068086498.1 or WP_082735756.1.
- D-Glyceraldehyde + H2O + Nicotinamide adenine dinucleotide -> (R)-Glycerate + 2 H+ + Nicotinamide adenine dinucleotide - reduced in the cytosol. D-Glyceraldehyde dehydrogenase (EC 1.2.1.3), encoded by WP_068088852.1.

Subsystem: Glycerolipid metabolism